A KEGG organism pathway
Organism: Bos mutus (wild yak) (Eukaryotes > Animals > Mammals > Artiodactyla)
Derived from the reference map by orthology, which does not show that the pathway is active here.

## Reaction sequence 1 (genes listed for only part of it)
1. Heparan sulfate <=> (GlcA)2 (GlcN)1 (GlcNAc)1 (LIdoA)1 (S)4. Heparan sulfate + H2O <=> Heparan sulfate + G13034 (R07811, EC 3.2.1.166, 3.2.1.-). Catalysed by heparanase: HPSE (102265641); heparanase 2: HPSE2 (102270609).
2. (GlcA)2 (GlcN)1 (GlcNAc)1 (LIdoA)1 (S)4 => (GlcA)2 (GlcN)1 (GlcNAc)1 (LIdoA)1 (S)3. G13034 + H2O <=> G13035 + Sulfate (R07812, EC 3.1.6.13). Catalysed by iduronate 2-sulfatase: IDS (102286693).
3. (GlcA)2 (GlcN)1 (GlcNAc)1 (LIdoA)1 (S)3 => (GlcA)2 (GlcN)1 (GlcNAc)1 (S)3. G13035 + H2O <=> G13036 + L-Iduronic acid (R07813, EC 3.2.1.76). Catalysed by L-iduronidase: IDUA (106700563).
4. (GlcA)2 (GlcN)1 (GlcNAc)1 (S)3 => (GlcA)2 (GlcN)1 (GlcNAc)1 (S)2. G13036 + H2O <=> G13037 + Sulfate (R07814, EC 3.10.1.1). Catalysed by N-sulfoglucosamine sulfohydrolase: SGSH (102274142).
5. (GlcA)2 (GlcN)1 (GlcNAc)1 (S)2 => (GlcA)2 (GlcNAc)2 (S)2. Acetyl-CoA + G13037 <=> CoA + G13038 (R07815, EC 2.3.1.78). Catalysed by heparan-alpha-glucosaminide N-acetyltransferase: HGSNAT (102272015).
6. (GlcA)2 (GlcNAc)2 (S)2 => (GlcA)2 (GlcNAc)1 (S)2. G13038 + H2O <=> G13039 + N-Acetyl-D-glucosamine (R07816, EC 3.2.1.50). Catalysed by alpha-N-acetylglucosaminidase: NAGLU (102266288).
7. (GlcA)2 (GlcNAc)1 (S)2 => (GlcA)2 (GlcNAc)1 (S)1. Reaction R07817. No gene is listed for this step.
8. (GlcA)2 (GlcNAc)1 (S)1 => (GlcA)1 (GlcNAc)1 (S)1. G13040 + H2O <=> G09660 + D-Glucuronate (R07818, EC 3.2.1.31). Catalysed by beta-glucuronidase: 102275834, GUSB (102278582).
9. (GlcA)1 (GlcNAc)1 (S)1 => (GlcA)1 (GlcNAc)1. G09660 + H2O <=> G02632 + Sulfate (R07819, EC 3.1.6.14). Catalysed by N-acetylglucosamine-6-sulfatase: GNS (102278733).

## Reaction sequence 2 (genes listed for only part of it)
1. Keratan sulfate => (Gal)2 (GlcNAc)2 (S)3. Reaction R07805. No gene is listed for this step.
2. (Gal)2 (GlcNAc)2 (S)3 => (Gal)2 (GlcNAc)2 (S)2. G01945 + H2O <=> G01977 + Sulfate (R07806, EC 3.1.6.4). Catalysed by N-acetylgalactosamine-6-sulfatase: GALNS (102269249).
3. (Gal)2 (GlcNAc)2 (S)2 => (Gal)1 (GlcNAc)2 (S)2. G01977 + H2O <=> G13073 + D-Galactose (R07807, EC 3.2.1.23). Catalysed by beta-galactosidase: GLB1 (102285166).
4. (Gal)1 (GlcNAc)2 (S)2 => (Gal)1 (GlcNAc)2 (S)1. G13073 + H2O <=> G13074 + Sulfate (R07808, EC 3.1.6.14). Catalysed by N-acetylglucosamine-6-sulfatase: GNS.
5. (Gal)1 (GlcNAc)2 (S)1 => (Gal)1 (GlcNAc)1 (S)1. G13074 + H2O <=> G01391 + N-Acetyl-D-glucosamine (R07809, EC 3.2.1.52). Catalysed by hexosaminidase: HEXB (102278249), 102280793, HEXA (102284454).
- Alternative to steps 4-5: (Gal)1 (GlcNAc)2 (S)2 => (Gal)1 (GlcNAc)1 (S)1. G13073 + H2O <=> G01391 + N-Acetyl-D-glucosamine 6-sulfate (R07810, EC 3.2.1.52). Catalysed by hexosaminidase: HEXB, 102280793, HEXA.

## Reaction sequence 3 (genes listed for only part of it)
1. Dermatan sulfate => (GalNAc)2 (GlcA)1 (LIdoA)1 (S)3. Reaction R07820. No gene is listed for this step.
2. (GalNAc)2 (GlcA)1 (LIdoA)1 (S)3 => (GalNAc)2 (GlcA)1 (LIdoA)1 (S)2. G13041 + H2O <=> G13042 + Sulfate (R07821, EC 3.1.6.13). Catalysed by iduronate 2-sulfatase: IDS.
3. (GalNAc)2 (GlcA)1 (LIdoA)1 (S)2 => (GalNAc)2 (GlcA)1 (S)2. G13042 + H2O <=> G12336 + L-Iduronic acid (R07822, EC 3.2.1.76). Catalysed by L-iduronidase: IDUA.
4. (GalNAc)2 (GlcA)1 (S)2 => (GalNAc)2 (GlcA)1 (S)1. G12336 + H2O <=> G13043 + Sulfate (R07823, EC 3.1.6.12). Catalysed by arylsulfatase B: ARSB (102279001).
5. (GalNAc)2 (GlcA)1 (S)1 => DWA-2. G13043 + H2O <=> DWA-2 + N-Acetylgalactosamine (R07824, EC 3.2.1.35). Catalysed by hyaluronoglucosaminidase: 102267588, HYAL3 (102275599), 102275634, HYAL1 (102275878), HYAL2 (102276163), HYAL4 (102284407), SPAM1 (102284688).

## Further reactions
- (GalNAc)2 (GlcA)1 (S)2 => DWA-2. G12336 + H2O <=> DWA-2 + N-Acetylgalactosamine 4-sulfate (R07825, EC 3.2.1.35). Catalysed by hyaluronoglucosaminidase: 102267588, HYAL3, 102275634, HYAL1, HYAL2, HYAL4, SPAM1.
- Hyaluronic acid => (GlcA)2 (GlcNAc)2. Hyaluronic acid + H2O <=> Hyaluronic acid + G00526 (R10905, EC 3.2.1.35). Catalysed by hyaluronoglucosaminidase: 102267588, HYAL3, 102275634, HYAL1, HYAL2, HYAL4, SPAM1.
- (GlcA)2 (GlcNAc)2 => (GlcA)1 (GlcNAc)2. G00526 + H2O <=> G00711 + D-Glucuronate (R10830, EC 3.2.1.31). Catalysed by beta-glucuronidase: 102275834, GUSB.

The pathway described above: Glycosaminoglycan degradation - Bos mutus (wild yak)
KEGG pathway bom00531
Class: Metabolism > Glycan biosynthesis and metabolism

## Modules complete in this genome
- Dermatan sulfate degradation (M00076)
- Chondroitin sulfate degradation (M00077)
- Heparan sulfate degradation (M00078)
- Keratan sulfate degradation (M00079)
